Histidine metabolism in Helicobacter muridarum ST1
Subsystem of EMBL GEMs Helicobacter muridarum ST1, a genome-scale metabolic model of Helicobacter muridarum ST1. It holds 8 reactions and 7 genes.
The model file names no subsystems; reactions are grouped by the subsystem or pathway that their identifiers have in BiGG, VMH, KEGG or MetaCyc, so a group may be only a fragment of its pathway.

reaction | equation | compartment | EC | gene rule | PMID
HISTP: Histidinol-phosphatase | H2O + L-Histidinol phosphate → L-Histidinol + Phosphate | cytosol | 3.1.3.15 | WP_034556598.1 | -
HISTD: Histidinol dehydrogenase | H2O + L-Histidinol + 2 Nicotinamide adenine dinucleotide → 3 H+ + L-Histidine + 2 Nicotinamide adenine dinucleotide - reduced | cytosol | 1.1.1.23 | WP_034558510.1 | -
PRPPS: Phosphoribosylpyrophosphate synthetase | ATP + Alpha-D-Ribose 5-phosphate ⇌ AMP + H+ + 5-Phospho-alpha-D-ribose 1-diphosphate | cytosol | 2.7.6.1 | WP_034557069.1 | -
ATPPRT: ATP phosphoribosyltransferase | ATP + 5-Phospho-alpha-D-ribose 1-diphosphate → Diphosphate + 1-(5-Phosphoribosyl)-ATP | cytosol | 2.4.2.17 | WP_034558470.1 | -
PRATPP: Phosphoribosyl-ATP pyrophosphatase | H2O + 1-(5-Phosphoribosyl)-ATP → H+ + Diphosphate + 1-(5-Phosphoribosyl)-AMP | cytosol | 3.6.1.31 | WP_034556774.1 | -
PRAMPC: Phosphoribosyl-AMP cyclohydrolase | H2O + 1-(5-Phosphoribosyl)-AMP → 1-(5-Phosphoribosyl)-5-[(5-phosphoribosylamino)methylideneamino]imidazole-4-carboxamide | cytosol | 3.5.4.19 | WP_034556774.1 | -
PRMICI: 1-(5-phosphoribosyl)-5-[(5-phosphoribosylamino)methylideneamino)imidazole-4-carboxamide isomerase | 1-(5-Phosphoribosyl)-5-[(5-phosphoribosylamino)methylideneamino]imidazole-4-carboxamide ⇌ 5-[(5-phospho-1-deoxyribulos-1-ylamino)methylideneamino]-1-(5-phosphoribosyl)imidazole-4-carboxamide | cytosol | 5.3.1.16 | WP_034557986.1 | -
IG3PS: Imidazole-glycerol-3-phosphate synthase | L-Glutamine + 5-[(5-phospho-1-deoxyribulos-1-ylamino)methylideneamino]-1-(5-phosphoribosyl)imidazole-4-carboxamide → 5-Amino-1-(5-Phospho-D-ribosyl)imidazole-4-carboxamide + D-erythro-1-(Imidazol-4-yl)glycerol 3-phosphate + L-Glutamate + H+ | cytosol | 4.1.3.- | WP_034557538.1 | -

Genes: WP_034558470.1, WP_034558510.1, WP_034556598.1, WP_034557538.1, WP_034556774.1, WP_034557986.1, WP_034557069.1